Pathway: Glutathione metabolism - Helicobacter bizzozeronii
KEGG pathway hbi00480
Organism: Helicobacter bizzozeronii (Prokaryotes > Bacteria > Campylobacterota > Helicobacter)
Derived from the reference map by orthology, which does not show that the pathway is active here.
Class: Metabolism > Metabolism of other amino acids

[Reactions]
  5-Oxoproline => L-Glutamate. ATP + 5-Oxoproline + 2 H2O <=> ADP + Orthophosphate + L-Glutamate (R00251, EC 3.5.2.9). Catalysed by 5-oxoprolinase (ATP-hydrolysing) subunit A: HBZC1_04520, HBZC1_09450.
  Glutathione => Cys-Gly + L-Glutamate. Glutathione + H2O <=> Cys-Gly + L-Glutamate (R00494, EC 3.4.19.13). Catalysed by gamma-glutamyltranspeptidase / glutathione hydrolase: HBZC1_08080.
  Cys-Gly => Glycine + L-Cysteine. Cys-Gly + H2O <=> L-Cysteine + Glycine (R00899, EC 3.4.11.1). Catalysed by leucyl aminopeptidase: HBZC1_03360.
  Glutathione + L-Amino acid => (5-L-Glutamyl)-L-amino acid + Cys-Gly. Glutathione + L-Amino acid <=> Cys-Gly + (5-L-Glutamyl)-L-amino acid (R01262, EC 2.3.2.2). Catalysed by gamma-glutamyltranspeptidase / glutathione hydrolase: HBZC1_08080.
  R-S-Glutathione => R-S-Cysteinylglycine + L-Glutamate. R-S-Glutathione + H2O <=> R-S-Cysteinylglycine + L-Glutamate (R03916, EC 2.3.2.2). Catalysed by gamma-glutamyltranspeptidase / glutathione hydrolase: HBZC1_08080.
  R-S-Cysteinylglycine => S-Substituted L-cysteine + Glycine. R-S-Cysteinylglycine + H2O <=> S-Substituted L-cysteine + Glycine (R04951, EC 3.4.11.1). Catalysed by leucyl aminopeptidase: HBZC1_03360.
  NADP+ => NADPH. Isocitrate + NADP+ <=> 2-Oxoglutarate + CO2 + NADPH + H+ (R00267, EC 1.1.1.42). Catalysed by isocitrate dehydrogenase: HBZC1_05610.
  NADP+ => NADPH. beta-D-Glucose 6-phosphate + NADP+ <=> D-Glucono-1,5-lactone 6-phosphate + NADPH + H+ (R02736, EC 1.1.1.363, 1.1.1.49). Catalysed by glucose-6-phosphate 1-dehydrogenase: HBZC1_13370.
  Putrescine => Spermidine. S-Adenosylmethioninamine + Putrescine <=> 5'-Methylthioadenosine + Spermidine (R01920, EC 2.5.1.16). Catalysed by spermidine synthase: HBZC1_08070.
  Cadaverine => Aminopropylcadaverine. S-Adenosylmethioninamine + Cadaverine <=> 5'-Methylthioadenosine + Aminopropylcadaverine (R08359, EC 2.5.1.16). Catalysed by spermidine synthase: HBZC1_08070.
